A KEGG organism pathway
Organism: Brachybacterium huguangmaarense (Prokaryotes > Bacteria > Actinomycetota > Brachybacterium)
Projected from a reference pathway through KEGG orthologs, so not all of it need apply to this organism.

## Reactions
  L-Glutamate => L-Glutamyl 5-phosphate. ATP + L-Glutamate <=> ADP + L-Glutamyl 5-phosphate (R00239, EC 2.7.2.11). Catalysed by glutamate 5-kinase: proB (BRM3_10825).
  L-Glutamyl 5-phosphate => L-Glutamate 5-semialdehyde. L-Glutamate 5-semialdehyde + Orthophosphate + NADP+ <=> L-Glutamyl 5-phosphate + NADPH + H+ (R03313, EC 1.2.1.41). Catalysed by glutamate-5-semialdehyde dehydrogenase: BRM3_10840.

This pathway is Carbapenem biosynthesis - Brachybacterium huguangmaarense.
KEGG pathway bhq00332
Class: Metabolism > Biosynthesis of other secondary metabolites
